Organism: Pasteurella testudinis DSM 23072. Proteins placed by automatic annotation (unreviewed entries).

Sub-pathway: 1-deoxy-D-xylulose 5-phosphate from D-glyceraldehyde 3-phosphate and pyruvate
Step 1 of 1: 1-deoxy-D-xylulose-5-phosphate synthase (EC 2.2.1.7). Genes: dxs (SAMN05660772_01768, A0A1W1UJ29)
  D-glyceraldehyde 3-phosphate + pyruvate + H(+) = 1-deoxy-D-xylulose 5-phosphate + CO2 [RHEA:12605]

Pathway: 1-deoxy-D-xylulose 5-phosphate biosynthesis (metabolic intermediate biosynthesis) in Pasteurella testudinis DSM 23072.
